Nitrate reduction (denitrification) in Thalassotalea algicola

Class: Nitrogen metabolism. Proteins placed by automatic annotation (unreviewed entries).

Sub-pathway: dinitrogen from nitrate
Step 4 of 4: nitrous-oxide reductase (EC 1.7.2.4). Genes: nosZ (HII17_08725, A0A7Y0LCH1)
  N2 + 2 Fe(III)-[cytochrome c] + H2O = nitrous oxide + 2 Fe(II)-[cytochrome c] + 2 H(+) [RHEA:43108]
